# Nucleotide excision repair - Streptomyces yangpuensis
KEGG pathway syan03420
Organism: Streptomyces yangpuensis (Prokaryotes > Bacteria > Actinomycetota > Streptomyces)
Derived from the reference map by orthology, which does not show that the pathway is active here.
Class: Genetic Information Processing > Replication and repair

## Genes
- mfd (NRK68_13745): transcription-repair coupling factor [K03723; EC 5.6.2.4]
- uvrA (NRK68_08690): excinuclease ABC subunit UvrA [K03701]
- NRK68_29995: excinuclease ABC subunit UvrA [K03701]
- uvrB (NRK68_08725): excinuclease ABC subunit UvrB [K03702]
- uvrC (NRK68_08660): excinuclease ABC subunit UvrC [K03703]
- pcrA (NRK68_20650): DNA helicase PcrA [K03657; EC 5.6.2.4]
- NRK68_22525: UvrD-helicase domain-containing protein [K03657; EC 5.6.2.4]
- NRK68_22545: ATP-dependent DNA helicase UvrD2 [K03657; EC 5.6.2.4]
- polA (NRK68_08870): DNA polymerase I [K02335; EC 2.7.7.7]
- ligA (NRK68_24070): NAD-dependent DNA ligase LigA [K01972; EC 6.5.1.2]
- ligA (NRK68_36070): NAD-dependent DNA ligase LigA [K01972; EC 6.5.1.2]
- NRK68_15160: DEAD/DEAH box helicase [K10843; EC 5.6.2.4]
